Organism: Hymenobacter perfusus. Proteins placed by automatic annotation (unreviewed entries).

Sub-pathway: protoheme from protoporphyrin-IX
Step 1 of 1: protoporphyrin ferrochelatase (EC 4.98.1.1); coproporphyrin ferrochelatase (EC 4.99.1.9). Genes: hemH (EI293_14120, A0A3R9UYM3)
  heme b + 2 H(+) = protoporphyrin IX + Fe(2+) [RHEA:22584]
  Fe-coproporphyrin III + 2 H(+) = coproporphyrin III + Fe(2+) [RHEA:49572]

Not placed at a step:
Member: coproporphyrinogen III oxidase (coproporphyrin-forming) (EC 1.3.3.15). Genes: hemG (EI293_06195, A0A428KCI4)
  coproporphyrinogen III + 3 O2 = coproporphyrin III + 3 H2O2 [RHEA:43436]

Pathway: protoheme biosynthesis (porphyrin-containing compound metabolism) in Hymenobacter perfusus.
